Organism: Lupinus albus
Source: MapMan bin assignment (PLAZA 5.0)

Genes assigned to this bin (1):
- Lalb_Chr19g0140031

MapMan bin: Protein translocation > nucleus > nucleocytoplasmic transport > nuclear pore complex (NPC) > cytoplasmic filaments > nucleoporin (CG1)
Identifier: 23.5.1.1.7.2
Parent bin: Protein translocation > nucleus > nucleocytoplasmic transport > nuclear pore complex (NPC) > cytoplasmic filaments
